Organism: Sus scrofa
Source: Rat Genome Database Pathway Ontology annotations
Evidence codes: ISO sequence orthology

Genes annotated directly (3):
- GLO1 (glyoxalase I): ISO from SMPDB
- HAGH (hydroxyacylglutathione hydrolase): ISO from SMPDB
- LDHD (lactate dehydrogenase D): ISO from SMPDB

Pathway: glyoxalase metabolic pathway
The glyoxalase pathway is the main detoxifying  route to protect against the harmful effects of methylglyoxal (MG). The highly reactive dicarbonyl compound is primarily a by-product of glycolysis, but  it can also result as a by-product of fatty acid and protein metabolism. MG is also known as pyruvaldehyde or 2-oxopropanol.
Identifier: PW:0002615
Parent terms: is a glyoxylate and dicarboxylate metabolic pathway
